Organism: Rattus norvegicus (translated from human by orthology)
Evidence: text mining, prediction, high-throughput screens or automatic expansion of pathway diagrams; not curated as such by hand

Text-mined or predicted regulation:
- Transcription factors without a cited paper, each regulates transcription of [this gene product]: Esr1, Fos, Mitf [PAZAR, DoRothEA confidence D]

Target: Ucn2
Identifier: Q91WW1
Protein name: Urocortin-2